FLRT3
Organism: Macaca mulatta

Receptors in cell-cell communication lists:
1. ADGRL1: listed by ConnectomeDB2025; inferred from the human pair; PMID 22405201, 24273166, 30477585
2. ADGRL3: listed by ConnectomeDB2025; inferred from the human pair; PMID 22405201, 30477585, 36746957
3. FLRT3: listed by ConnectomeDB2025; inferred from the human pair; PMID 16440004, 25374360
4. UNC5B: listed by ConnectomeDB2025; inferred from the human pair; PMID 21673655, 26633812
5. UNC5C: listed by ConnectomeDB2025; inferred from the human pair; PMID 26633812
6. UNC5D: listed by ConnectomeDB2025; inferred from the human pair; PMID 21673655, 26633812